Organism: Bifidobacterium samirii. Proteins placed by automatic annotation (unreviewed entries).

Sub-pathway: L-tryptophan from chorismate
Step 1 of 5: anthranilate synthase (EC 4.1.3.27). Genes: trpE (D2E24_1231, A0A430FTP1)
  chorismate + L-glutamine = anthranilate + pyruvate + L-glutamate + H(+) [RHEA:21732]
Step 2 of 5: anthranilate phosphoribosyltransferase (EC 2.4.2.18). Genes: trpD (D2E24_1904, A0A430FEZ1)
  N-(5-phospho-beta-D-ribosyl)anthranilate + diphosphate = 5-phospho-alpha-D-ribose 1-diphosphate + anthranilate [RHEA:11768]
Step 5 of 5: tryptophan synthase (EC 4.2.1.20). Genes: trpA (D2E24_1228, A0A430FTS7)
  (1S,2R)-1-C-(indol-3-yl)glycerol 3-phosphate + L-serine = D-glyceraldehyde 3-phosphate + L-tryptophan + H2O [RHEA:10532]
Step 5 of 5: tryptophan synthase (EC 4.2.1.20); indole-3-glycerol-phosphate synthase (EC 4.1.1.48). Genes: trpC (D2E24_1229, A0A430FTM2)
  (1S,2R)-1-C-(indol-3-yl)glycerol 3-phosphate + L-serine = D-glyceraldehyde 3-phosphate + L-tryptophan + H2O [RHEA:10532]
  1-(2-carboxyphenylamino)-1-deoxy-D-ribulose 5-phosphate + H(+) = (1S,2R)-1-C-(indol-3-yl)glycerol 3-phosphate + CO2 + H2O [RHEA:23476]

Pathway: L-tryptophan biosynthesis (amino-acid biosynthesis) in Bifidobacterium samirii.
